Protein modification > targeting peptide maturation > endomembrane system
Zoysia japonica ssp. nagirizaki, MapMan bin assignment (PLAZA 5.0)

Identifier: 18.11.1
Parent bin: Protein modification > targeting peptide maturation
Child terms with annotated genes: Protein modification > targeting peptide maturation > endomembrane system > SPC endoplasmic signal peptidase complex (9); Protein modification > targeting peptide maturation > endomembrane system > site-1 protease (S1P) (1); Protein modification > targeting peptide maturation > endomembrane system > signal peptidase (SPP) (7); Protein modification > targeting peptide maturation > endomembrane system > gamma secretase complex (4)

Protein modification > targeting peptide maturation > endomembrane system > SPC endoplasmic signal peptidase complex (9):
- Zjn_sc00005.1.g01790.1.sm.mk
- Zjn_sc00006.1.g02290.1.sm.mkhc
- Zjn_sc00009.1.g11870.1.am.mkhc
- Zjn_sc00010.1.g04900.1.am.mk
- Zjn_sc00010.1.g05160.1.sm.mkhc
- Zjn_sc00012.1.g10690.1.sm.mkhc
- Zjn_sc00058.1.g01550.1.sm.mkhc
- Zjn_sc00066.1.g00250.1.am.mkhc
- Zjn_sc00135.1.g00700.1.sm.mkhc

Protein modification > targeting peptide maturation > endomembrane system > site-1 protease (S1P) (1):
Zjn_sc00049.1.g01300.1.am.mkhc

Protein modification > targeting peptide maturation > endomembrane system > signal peptidase (SPP) (7):
- Zjn_sc00007.1.g00460.1.sm.mkhc
- Zjn_sc00008.1.g00060.1.sm.mkhc
- Zjn_sc00009.1.g03030.1.am.mkhc
- Zjn_sc00015.1.g07980.1.sm.mkhc
- Zjn_sc00034.1.g03450.1.am.mk
- Zjn_sc00052.1.g00690.1.am.mkhc
- Zjn_sc00066.1.g00430.1.sm.mkhc

Protein modification > targeting peptide maturation > endomembrane system > gamma secretase complex (4):
Zjn_sc00034.1.g00650.1.am.mkhc Zjn_sc00026.1.g02380.1.am.mk Zjn_sc00022.1.g02080.1.am.mkhc Zjn_sc00019.1.g01510.1.am.mk
